MapMan bin: Photosynthesis > photophosphorylation > photosystem II > photosynthetic acclimation > non-photochemical quenching (NPQ) > qE/qZ-type quenching > regulatory protein (DLDG1)
Species: Lotus japonicus
Database: MapMan bin assignment (PLAZA 5.0)
Identifier: 1.1.1.5.3.1.5
Parent bin: Photosynthesis > photophosphorylation > photosystem II > photosynthetic acclimation > non-photochemical quenching (NPQ) > qE/qZ-type quenching

Genes assigned to this bin (1):
- Lj2g0003070
